A KEGG organism pathway
Organism: Eggerthella sp. YY7918 (Prokaryotes > Bacteria > Actinomycetota > Eggerthella)
Derived from the reference map by orthology, which does not show that the pathway is active here.

Reactions
- UDP-N-acetyl-alpha-D-glucosamine => UDP-N-acetyl-3-(1-carboxyvinyl)-D-glucosamine. Phosphoenolpyruvate + UDP-N-acetyl-alpha-D-glucosamine <=> UDP-N-acetyl-3-(1-carboxyvinyl)-D-glucosamine + Orthophosphate (R00660, EC 2.5.1.7). Catalysed by UDP-N-acetylglucosamine 1-carboxyvinyltransferase: EGYY_10480.
- UDP-N-acetyl-3-(1-carboxyvinyl)-D-glucosamine => UDP-N-acetylmuramate. UDP-N-acetylmuramate + NAD+ <=> UDP-N-acetyl-3-(1-carboxyvinyl)-D-glucosamine + NADH + H+ (R03191, EC 1.3.1.98). Catalysed by UDP-N-acetylmuramate dehydrogenase: MurB (EGYY_09610), EGYY_12820.
- UDP-N-acetylmuramate => UDP-N-acetylmuramoyl-L-alanine. ATP + UDP-N-acetylmuramate + L-Alanine <=> ADP + Orthophosphate + UDP-N-acetylmuramoyl-L-alanine (R03193, EC 6.3.2.8). Catalysed by UDP-N-acetylmuramate--alanine ligase: MurC (EGYY_09600).
- UDP-N-acetylmuramoyl-L-alanine => UDP-N-acetylmuramoyl-L-alanyl-D-glutamate. ATP + UDP-N-acetylmuramoyl-L-alanine + D-Glutamate <=> ADP + Orthophosphate + UDP-N-acetylmuramoyl-L-alanyl-D-glutamate (R02783, EC 6.3.2.9). Catalysed by UDP-N-acetylmuramoylalanine--D-glutamate ligase: MurD (EGYY_09570).
- UDP-N-acetylmuramoyl-L-alanyl-gamma-D-glutamyl-L-lysine + D-Alanyl-D-alanine => UDPMurNAc(oyl-L-Ala-D-gamma-Glu-L-Lys-D-Ala-D-Ala). ATP + UDP-N-acetylmuramoyl-L-alanyl-gamma-D-glutamyl-L-lysine + D-Alanyl-D-alanine <=> ADP + Orthophosphate + UDPMurNAc(oyl-L-Ala-D-gamma-Glu-L-Lys-D-Ala-D-Ala) (R04573, EC 6.3.2.10). Catalysed by UDP-N-acetylmuramoyl-tripeptide--D-alanyl-D-alanine ligase: EGYY_09550.
- UDPMurNAc(oyl-L-Ala-D-gamma-Glu-L-Lys-D-Ala-D-Ala) + di-trans,poly-cis-Undecaprenyl phosphate => MurAc(oyl-L-Ala-D-gamma-Glu-L-Lys-D-Ala-D-Ala)-diphospho-undecaprenol. UDPMurNAc(oyl-L-Ala-D-gamma-Glu-L-Lys-D-Ala-D-Ala) + di-trans,poly-cis-Undecaprenyl phosphate <=> UMP + MurAc(oyl-L-Ala-D-gamma-Glu-L-Lys-D-Ala-D-Ala)-diphospho-undecaprenol (R05629, EC 2.7.8.13). Catalysed by phospho-N-acetylmuramoyl-pentapeptide-transferase: Rfe (EGYY_09560).
- MurAc(oyl-L-Ala-D-gamma-Glu-L-Lys-D-Ala-D-Ala)-diphospho-undecaprenol => Undecaprenyl-diphospho-N-acetylmuramoyl-(N-acetylglucosamine)-L-alanyl-gamma-D-glutamyl-L-lysyl-D-alanyl-D-alanine. MurAc(oyl-L-Ala-D-gamma-Glu-L-Lys-D-Ala-D-Ala)-diphospho-undecaprenol + UDP-N-acetyl-alpha-D-glucosamine <=> Undecaprenyl-diphospho-N-acetylmuramoyl-(N-acetylglucosamine)-L-alanyl-gamma-D-glutamyl-L-lysyl-D-alanyl-D-alanine + UDP (R05662, EC 2.4.1.227). Catalysed by UDP-N-acetylglucosamine--N-acetylmuramyl-(pentapeptide) pyrophosphoryl-undecaprenol N-acetylglucosamine transferase: MurG (EGYY_09590).
- Undecaprenyl-diphospho-N-acetylmuramoyl-(N-acetylglucosamine)-L-alanyl-gamma-D-glutamyl-L-lysyl-D-alanyl-D-alanine => Undecaprenyl-diphospho-N-acetylmuramoyl-(N-acetylglucosamine)-L-alanyl-D-isoglutaminyl-L-lysyl-D-alanyl-D-alanine. ATP + Undecaprenyl-diphospho-N-acetylmuramoyl-(N-acetylglucosamine)-L-alanyl-gamma-D-glutamyl-L-lysyl-D-alanyl-D-alanine + Ammonia <=> ADP + Orthophosphate + Undecaprenyl-diphospho-N-acetylmuramoyl-(N-acetylglucosamine)-L-alanyl-D-isoglutaminyl-L-lysyl-D-alanyl-D-alanine (R05030, EC 6.3.5.13). Catalysed by lipid II isoglutaminyl synthase (glutamine-hydrolysing): EGYY_28390.
- UDP-N-acetylmuramoyl-L-alanyl-D-glutamate => UDP-N-acetylmuramoyl-L-alanyl-gamma-D-glutamyl-meso-2,6-diaminopimelate. ATP + UDP-N-acetylmuramoyl-L-alanyl-D-glutamate + meso-2,6-Diaminoheptanedioate <=> ADP + Orthophosphate + UDP-N-acetylmuramoyl-L-alanyl-gamma-D-glutamyl-meso-2,6-diaminopimelate (R02788, EC 6.3.2.13). Catalysed by UDP-N-acetylmuramoyl-L-alanyl-D-glutamate--2,6-diaminopimelate ligase: MurE (EGYY_09540).
- UDP-N-acetylmuramoyl-L-alanyl-gamma-D-glutamyl-meso-2,6-diaminopimelate + D-Alanyl-D-alanine => UDP-N-acetylmuramoyl-L-alanyl-D-glutamyl-6-carboxy-L-lysyl-D-alanyl-D-alanine. ATP + UDP-N-acetylmuramoyl-L-alanyl-gamma-D-glutamyl-meso-2,6-diaminopimelate + D-Alanyl-D-alanine <=> ADP + Orthophosphate + UDP-N-acetylmuramoyl-L-alanyl-D-glutamyl-6-carboxy-L-lysyl-D-alanyl-D-alanine (R04617, EC 6.3.2.10). Catalysed by UDP-N-acetylmuramoyl-tripeptide--D-alanyl-D-alanine ligase: EGYY_09550.
- UDP-N-acetylmuramoyl-L-alanyl-D-glutamyl-6-carboxy-L-lysyl-D-alanyl-D-alanine + di-trans,poly-cis-Undecaprenyl phosphate => Undecaprenyl-diphospho-N-acetylmuramoyl-L-alanyl-D-glutamyl-meso-2,6-diaminopimeloyl-D-alanyl-D-alanine. UDP-N-acetylmuramoyl-L-alanyl-D-glutamyl-6-carboxy-L-lysyl-D-alanyl-D-alanine + di-trans,poly-cis-Undecaprenyl phosphate <=> UMP + Undecaprenyl-diphospho-N-acetylmuramoyl-L-alanyl-D-glutamyl-meso-2,6-diaminopimeloyl-D-alanyl-D-alanine (R05630, EC 2.7.8.13). Catalysed by phospho-N-acetylmuramoyl-pentapeptide-transferase: Rfe.
- Undecaprenyl-diphospho-N-acetylmuramoyl-L-alanyl-D-glutamyl-meso-2,6-diaminopimeloyl-D-alanyl-D-alanine => Undecaprenyl-diphospho-N-acetylmuramoyl-(N-acetylglucosamine)-L-alanyl-D-glutamyl-meso-2,6-diaminopimeloyl-D-alanyl-D-alanine. Undecaprenyl-diphospho-N-acetylmuramoyl-L-alanyl-D-glutamyl-meso-2,6-diaminopimeloyl-D-alanyl-D-alanine + UDP-N-acetyl-alpha-D-glucosamine <=> Undecaprenyl-diphospho-N-acetylmuramoyl-(N-acetylglucosamine)-L-alanyl-D-glutamyl-meso-2,6-diaminopimeloyl-D-alanyl-D-alanine + UDP (R05032, EC 2.4.1.227). Catalysed by UDP-N-acetylglucosamine--N-acetylmuramyl-(pentapeptide) pyrophosphoryl-undecaprenol N-acetylglucosamine transferase: MurG.
- UDP-N-acetyl-3-(1-carboxyvinyl)-D-glucosamine => UDP-N-acetylmuramate. UDP-N-acetylmuramate + NADP+ <=> UDP-N-acetyl-3-(1-carboxyvinyl)-D-glucosamine + NADPH + H+ (R03192, EC 1.3.1.98). Catalysed by UDP-N-acetylmuramate dehydrogenase: MurB, EGYY_12820.
- D-Alanine <=> D-Alanyl-D-alanine. ATP + 2 D-Alanine <=> ADP + Orthophosphate + D-Alanyl-D-alanine (R01150, EC 6.3.2.4). Catalysed by D-alanine-D-alanine ligase: DdlA (EGYY_28170), DdlA (EGYY_30010).
- trans,trans-Farnesyl diphosphate => di-trans,poly-cis-Undecaprenyl diphosphate. trans,trans-Farnesyl diphosphate + 8 Isopentenyl diphosphate <=> di-trans,poly-cis-Undecaprenyl diphosphate + 8 Diphosphate (R06447, EC 2.5.1.31). Catalysed by undecaprenyl diphosphate synthase: EGYY_06720.
- di-trans,poly-cis-Undecaprenyl diphosphate => di-trans,poly-cis-Undecaprenyl phosphate. di-trans,poly-cis-Undecaprenyl diphosphate + H2O <=> di-trans,poly-cis-Undecaprenyl phosphate + Orthophosphate (R05627, EC 3.6.1.27). Catalysed by undecaprenyl-diphosphatase: BacA (EGYY_24660).

Other genes on the map
- MrcA (EGYY_08890): membrane carboxypeptidase [K21464; EC 2.4.99.28, 3.4.16.4]
- FtsW (EGYY_09580): bacterial cell division membrane protein [K03588; EC 2.4.99.28]
- EGYY_28730: hypothetical protein [K03588; EC 2.4.99.28]
- EGYY_12190: hypothetical protein [K05837; EC 2.4.99.28]
- FtsI (EGYY_12180): cell division protein FtsI [K05515; EC 3.4.16.4]
- FtsI (EGYY_09530): cell division protein FtsI/penicillin-binding protein 2 [K03587; EC 3.4.16.4]
- DacC (EGYY_13820): D-alanyl-D-alanine carboxypeptidase [K07258; EC 3.4.16.4]
- EGYY_06210: hypothetical protein [K04478; EC 2.4.99.28]

Compounds on the reference map, across all species
UDP-N-acetyl-alpha-D-glucosamine; D-Alanine; trans,trans-Farnesyl diphosphate; UDP-N-acetylmuramoyl-L-alanyl-D-glutamate; D-Alanyl-D-alanine; UDP-N-acetylmuramate; UDP-N-acetylmuramoyl-L-alanine; di-trans,poly-cis-Undecaprenyl diphosphate; UDP-N-acetyl-3-(1-carboxyvinyl)-D-glucosamine; UDPMurNAc(oyl-L-Ala-D-gamma-Glu-L-Lys-D-Ala-D-Ala); MurAc(oyl-L-Ala-D-gamma-Glu-L-Lys-D-Ala-D-Ala)-diphospho-undecaprenol; UDP-N-acetylmuramoyl-L-alanyl-gamma-D-glutamyl-meso-2,6-diaminopimelate; UDP-N-acetylmuramoyl-L-alanyl-D-glutamyl-6-carboxy-L-lysyl-D-alanyl-D-alanine; UDP-N-acetylmuramoyl-L-alanyl-gamma-D-glutamyl-L-lysine; Undecaprenyl-diphospho-N-acetylmuramoyl-(N-acetylglucosamine)-L-alanyl-gamma-D-glutamyl-L-lysyl-D-alanyl-D-alanine; Undecaprenyl-diphospho-N-acetylmuramoyl-(N-acetylglucosamine)-L-alanyl-D-isoglutaminyl-L-lysyl-D-alanyl-D-alanine; Undecaprenyl-diphospho-N-acetylmuramoyl-(N-acetylglucosamine)-L-alanyl-D-isoglutaminyl-L-lysyl-(glycyl)5-D-alanyl-D-alanine; Crosslinked peptidoglycan; Undecaprenyl-diphospho-N-acetylmuramoyl-L-alanyl-D-glutamyl-meso-2,6-diaminopimeloyl-D-alanyl-D-alanine; Undecaprenyl-diphospho-N-acetylmuramoyl-(N-acetylglucosamine)-L-alanyl-D-glutamyl-meso-2,6-diaminopimeloyl-D-alanyl-D-alanine; Undecaprenyl-diphospho-N-acetylmuramoyl-(N-acetylglucosamine)-L-alanyl-D-isoglutaminyl-L-lysyl-(glycyl)-D-alanyl-D-alanine; Undecaprenyl-diphospho-N-acetylmuramoyl-(N-acetylglucosamine)-L-alanyl-D-isoglutaminyl-L-lysyl-(glycyl)3-D-alanyl-D-alanine; Undecaprenyl-diphospho-N-acetylmuramoyl-(N-acetylglucosamine)-L-alanyl-gamma-D-glutamyl-L-lysyl-(L-alanyl-L-alanyl)-D-alanyl-D-alanine; Undecaprenyl-diphospho-N-acetylmuramoyl-(N-acetylglucosamine)-L-alanyl-gamma-D-glutamyl-L-lysyl-(L-alanyl)-D-alanyl-D-alanine; di-trans,poly-cis-Undecaprenyl phosphate; di-trans,poly-cis-Undecaprenol; UDP-N-acetyl-alpha-D-muramoyl-L-alanyl-L-glutamate

The pathway described above: Peptidoglycan biosynthesis - Eggerthella sp. YY7918
KEGG pathway eyy00550
Class: Metabolism > Glycan biosynthesis and metabolism

Peptidoglycan is a macromolecule made of long aminosugar strands cross-linked by short peptides. It forms the cell wall in bacteria surrounding the cytoplasmic membrane. The glycan strands are typically comprised of repeating N-acetylglucosamine (GlcNAc) and N-acetylmuramic acid (MurNAc) disaccharides. Each MurNAc is linked to a peptide of three to five amino acid residues. Disaccharide subunits are first assembled on the cytoplasmic side of the bacterial membrane on a polyisoprenoid anchor (lipid I and II). Polymerization of disaccharide subunits by transglycosylases and cross-linking of glycan strands by transpeptidases occur on the other side of the membrane. Bacterial cell wall biosynthesis inhibitors form a major class of antibiotics.

Related pathways
- D-Amino acid metabolism; Amino sugar and nucleotide sugar metabolism; Terpenoid backbone biosynthesis
